Glycerophospholipid metabolism in Mogibacterium pumilum

Class: Membrane lipid metabolism. Proteins placed by automatic annotation (unreviewed entries).

Member: glycerol-3-phosphate dehydrogenase [NAD(P)(+)] (EC 1.1.1.94); glycerol-3-phosphate dehydrogenase (NAD(+)) (EC 1.1.1.8). Genes: gpsA (AXF17_06485, A0A223AUG0)
  sn-glycerol 3-phosphate + NAD(+) = dihydroxyacetone phosphate + NADH + H(+) [RHEA:11092]
  sn-glycerol 3-phosphate + NADP(+) = dihydroxyacetone phosphate + NADPH + H(+) [RHEA:11096]
